MapMan bin: Protein modification > glycosylation > O-linked glycosylation > hydroxyproline O-linked glycosylation > hydroxyproline-O-galactosyltransferase (GALT)
Species: Medicago truncatula
Database: MapMan bin assignment (PLAZA 5.0)
Identifier: 18.1.2.1.5
Parent bin: Protein modification > glycosylation > O-linked glycosylation > hydroxyproline O-linked glycosylation

Genes assigned to this bin (4):
- Medtr2g018770
- Medtr4g107360
- Medtr5g037300
- Medtr8g061960
